Organism: Paucilactobacillus vaccinostercus DSM 20634. Proteins placed by automatic annotation (unreviewed entries).

Sub-pathway: acetyl-CoA from acetate
Step 1 of 2: acetate kinase (EC 2.7.2.1). Genes: ackA (FC26_GL001137, A0A0R2A5C0)
  acetate + ATP = acetyl phosphate + ADP [RHEA:11352]

Pathway: acetyl-CoA biosynthesis (metabolic intermediate biosynthesis) in Paucilactobacillus vaccinostercus DSM 20634.
